Thiamine diphosphate biosynthesis in Burkholderia dolosa

Class: Cofactor biosynthesis. Proteins placed by automatic annotation (unreviewed entries).

Sub-pathway: thiamine phosphate from 4-amino-2-methyl-5-diphosphomethylpyrimidine and 4-methyl-5-(2-phosphoethyl)-thiazole
Step 1 of 1: thiamine phosphate synthase (EC 2.5.1.3). Genes: thiE (I6K02_08090, A0A892HZE7)
  2-(2-carboxy-4-methylthiazol-5-yl)ethyl phosphate + 4-amino-2-methyl-5-(diphosphooxymethyl)pyrimidine + 2 H(+) = thiamine phosphate + CO2 + diphosphate [RHEA:47848]
  2-[(2R,5Z)-2-carboxy-4-methylthiazol-5(2H)-ylidene]ethyl phosphate + 4-amino-2-methyl-5-(diphosphooxymethyl)pyrimidine + 2 H(+) = thiamine phosphate + CO2 + diphosphate [RHEA:47844]
  4-methyl-5-(2-phosphooxyethyl)-thiazole + 4-amino-2-methyl-5-(diphosphooxymethyl)pyrimidine + H(+) = thiamine phosphate + diphosphate [RHEA:22328]

Sub-pathway: thiamine diphosphate from thiamine phosphate
Step 1 of 1: thiamine-phosphate kinase (EC 2.7.4.16). Genes: thiL (I6K02_09205, A0A892HZ29)
  thiamine phosphate + ATP = thiamine diphosphate + ADP [RHEA:15913]

Not placed at a step:
Member: phosphomethylpyrimidine synthase (EC 4.1.99.17). Genes: thiC (I6K02_12190, A0A892I0Z2)
  5-amino-1-(5-phospho-beta-D-ribosyl)imidazole + S-adenosyl-L-methionine = 4-amino-2-methyl-5-(phosphooxymethyl)pyrimidine + CO + 5'-deoxyadenosine + formate + L-methionine + 3 H(+) [RHEA:24840]
Member: thiazole synthase (EC 2.8.1.10). Genes: thiG (I6K02_08085, A0A892I2U7)
  [ThiS sulfur-carrier protein]-C-terminal-Gly-aminoethanethioate + 2-iminoacetate + 1-deoxy-D-xylulose 5-phosphate = [ThiS sulfur-carrier protein]-C-terminal Gly-Gly + 2-[(2R,5Z)-2-carboxy-4-methylthiazol-5(2H)-ylidene]ethyl phosphate + 2 H2O + H(+) [RHEA:26297]
Other members. Genes: thiD (I6K02_00545, A0A892HXU4), I6K02_10240 (A0A892I443)
